L-proline biosynthesis III

Organism: Oryza nivara
Source: OnivaraCyc enzyme list, placed on PMN pathways by enzyme name (computationally predicted pathway/genome database)

Steps:
1. L-glutamate + ATP => γ-L-glutamyl 5-phosphate + ADP (EC 2.7.2.11; GLUTKIN-RXN)
   enzyme: glutamate 5-kinase, encoded by ONIVA05G19810, ONIVA01G42120
2. γ-L-glutamyl 5-phosphate + NADPH + H+ => L-glutamate 5-semialdehyde + phosphate + NADP+ (EC 1.2.1.41; GLUTSEMIALDEHYDROG-RXN)
   enzyme: glutamate-5-semialdehyde dehydrogenase, encoded by ONIVA05G19810, ONIVA01G42120
3. L-ornithine + 2-oxoglutarate => L-glutamate + L-glutamate 5-semialdehyde (EC 2.6.1.13; ORNITHINE-GLU-AMINOTRANSFERASE-RXN)
   enzyme: ornithine aminotransferase, encoded by ONIVA02G12280
4. L-glutamate 5-semialdehyde <=> H+ + H2O + (S)-1-pyrroline-5-carboxylate (SPONTPRO-RXN; spontaneous)
   follows step 2
5. (S)-1-pyrroline-5-carboxylate + NAD(P)H + 2 H+ => L-proline + NAD(P)+ (EC 1.5.1.2; PYRROLINECARBREDUCT-RXN)
   enzyme: pyrroline-5-carboxylate reductase, encoded by ONIVA01G49830

Genes (4): ONIVA05G19810, ONIVA01G42120, ONIVA02G12280, ONIVA01G49830

Identifier: PWY-3341
Pathway class: L-proline Biosynthesis
Evidence in the reference record: experimental
References: PMID 8022935, 1384052, 9576796, 8103048, 15032841, 12602867, 14742440

Summary (from the reference record of this pathway):
In addition to be a major constituent of proteins, proline also acts as an osmotic protectant in bacteria, plants and animals that are under osmotic stress. In Arabidopsis, proline can account for up to 20% of the free amino acid pool after salt stress[PMID 8022935]. There are two alternative routes in proline biosynthesis in higher plants: the ornithine and the glutamate pathways. It is also known that, as in plants, both ornithine and glutamate are precursors of proline biosynthesis in microorganisms and mammals. The plant glutamate pathway differs from that in bacteria and human. In bacteria and human, the conversion of glutamate to glutamate-5-semialdehyde (GSA) is catalyzed by two enzymes via two consecutive reactions, whereas, in higher plants the conversion is catalyzed by a bi-functional enzyme in a single reaction[PMID 1384052]. Many research activities have been devoted to understand the relative contributions of the two alternative pathways to the increased proline accumulations under stress. Measurement of free proline content and gene expression and enzyme activity levels from salt-stress treated plants[PMID 9576796] showed that in young Arabidopsis plants, both the ornithine and the glutamate pathways contribute to the increase of proline level during osmotic stress, whereas, in adult plants, only the glutamate pathway plays an important role in proline accumulation. The decreased ornithine aminotransferase (OAT) and increased pyrroline-5-carboxylate synthetase (P5CS) transcripts level in salt-stressed month bean plants suggested that the glutamate pathway is the major contributor in proline accumulation upon osmotic stress[PMID 8103048]. The same study also found that the glutamate pathway is upregulated under nitrogen limitation, whereas, the ornithine pathway is prominent under high nitrogen input. Studies of transcripts level of P5CS and OAT and their correlations with the free proline content in Medicago, however, suggested that both the ornithine and the glutamate pathways contribute to the osmotic stress-induced proline accumulation[PMID 15032841]. Abscisic acid (ABA) and salt stress stimulate proline biosynthesis in plants[PMID 12602867]. On the other hand, phospholipase D (PLD) was shown a negative regulator of proline biosynthesis in Arabidopsis thaliana[PMID 14742440]. The first reaction catalyzed by P5CS is the rate-limiting step. P5CS is primarily regulated at the transcriptional level[PMID 9351242].
